Tetrahydrofolate biosynthesis in Trueperella pecoris

Class: Cofactor biosynthesis. Proteins placed by automatic annotation (unreviewed entries).

Sub-pathway: 2-amino-4-hydroxy-6-hydroxymethyl-7,8-dihydropteridine diphosphate from 7,8-dihydroneopterin triphosphate
Step 4 of 4: 2-amino-4-hydroxy-6-hydroxymethyldihydropteridine diphosphokinase (EC 2.7.6.3); dihydroneopterin aldolase (EC 4.1.2.25). Genes: folK (INS88_01945, A0A7M1QVG9)
  6-hydroxymethyl-7,8-dihydropterin + ATP = (7,8-dihydropterin-6-yl)methyl diphosphate + AMP + H(+) [RHEA:11412]
  7,8-dihydroneopterin = 6-hydroxymethyl-7,8-dihydropterin + glycolaldehyde [RHEA:10540]

Sub-pathway: 7,8-dihydrofolate from 2-amino-4-hydroxy-6-hydroxymethyl-7,8-dihydropteridine diphosphate and 4-aminobenzoate
Step 1 of 2: dihydropteroate synthase (EC 2.5.1.15). Genes: folP (INS88_01940, A0A7M1QVN8)
  (7,8-dihydropterin-6-yl)methyl diphosphate + 4-aminobenzoate = 7,8-dihydropteroate + diphosphate [RHEA:19949]

Sub-pathway: 5,6,7,8-tetrahydrofolate from 7,8-dihydrofolate
Step 1 of 1: dihydrofolate reductase (EC 1.5.1.3). Genes: INS88_02865 (A0A7M1QVY2)
  (6S)-5,6,7,8-tetrahydrofolate + NADP(+) = 7,8-dihydrofolate + NADPH + H(+) [RHEA:15009]
